# LOC104121283 targets

Organism: Nicotiana tomentosiformis
Source: PlantRegMap

Genes with the motif in their promoter (442):
LOC104084549, LOC104084680, LOC104084808, LOC104084960, LOC104085013, LOC104085159, LOC104085415, LOC104085536, LOC104085595, LOC104085622, LOC104085754, LOC104085758, LOC104085801, LOC104085921, LOC104086003, LOC104086061, LOC104086071, LOC104086145, LOC104086171, LOC104086410, LOC104086466, LOC104086506, LOC104086513, LOC104086587, LOC104086632,
LOC104086736, LOC104086749, LOC104086778, LOC104086785, LOC104086884, LOC104086967, LOC104086983, LOC104087045, LOC104087083, LOC104087093, LOC104087107, LOC104087161, LOC104087255, LOC104087288, LOC104087323, LOC104087331, LOC104087334, LOC104087402, LOC104087618, LOC104087663, LOC104087681, LOC104087700, LOC104087846, LOC104087926, LOC104087934,
LOC104087967, LOC104087991, LOC104088013, LOC104088073, LOC104088134, LOC104088163, LOC104088235, LOC104088277, LOC104088368, LOC104088389, LOC104088492, LOC104088493, LOC104088501, LOC104088608, LOC104088676, LOC104088723, LOC104088751, LOC104088769, LOC104088875, LOC104088980, LOC104089022, LOC104089116, LOC104089245, LOC104089323, LOC104089378,
LOC104089402, LOC104089587, LOC104089603, LOC104089679, LOC104089959, LOC104090000, LOC104090042, LOC104090163, LOC104090249, LOC104090364, LOC104090484, LOC104090597, LOC104090612, LOC104090646, LOC104090716, LOC104090752, LOC104090757, LOC104090778, LOC104090837, LOC104090839, LOC104090872, LOC104090948, LOC104090997, LOC104091023, LOC104091039,
LOC104091165, LOC104091168, LOC104091375, LOC104091475, LOC104091588, LOC104091785, LOC104091816, LOC104091875, LOC104092210, LOC104092239, LOC104092373, LOC104092419, LOC104092439, LOC104092497, LOC104092538, LOC104092613, LOC104092616, LOC104092619, LOC104092836, LOC104092906, LOC104092946, LOC104093310, LOC104093322, LOC104093406, LOC104093417,
LOC104093442, LOC104093575, LOC104093667, LOC104093853, LOC104093934, LOC104093960, LOC104093994, LOC104094025, LOC104094067, LOC104094172, LOC104094223, LOC104094304, LOC104094550, LOC104094573, LOC104094978, LOC104095133, LOC104095196, LOC104095380, LOC104095392, LOC104095405, LOC104095434, LOC104095658, LOC104095724, LOC104095840, LOC104095885,
LOC104095917, LOC104096010, LOC104096051, LOC104096148, LOC104096214, LOC104096326, LOC104096391, LOC104096512, LOC104096596, LOC104096620, LOC104096682, LOC104096720, LOC104096951, LOC104097005, LOC104097068, LOC104097196, LOC104097426, LOC104097435, LOC104097507, LOC104097836, LOC104097868, LOC104097921, LOC104097961, LOC104097963, LOC104098063,
LOC104098142, LOC104098152, LOC104098213, LOC104098228, LOC104098303, LOC104098353, LOC104098430, LOC104098510, LOC104098563, LOC104098579, LOC104098583, LOC104098602, LOC104098654, LOC104098684, LOC104098749, LOC104098750, LOC104098754, LOC104098768, LOC104098776, LOC104098811, LOC104099198, LOC104099544, LOC104099771, LOC104099777, LOC104099931,
LOC104099991, LOC104099998, LOC104100069, LOC104100195, LOC104100220, LOC104100296, LOC104100379, LOC104100523, LOC104100548, LOC104100708, LOC104100759, LOC104100825, LOC104100849, LOC104100983, LOC104101029, LOC104101137, LOC104101143, LOC104101244, LOC104101385, LOC104101387, LOC104101406, LOC104101552, LOC104101637, LOC104101691, LOC104101695,
LOC104101815, LOC104101907, LOC104102050, LOC104102052, LOC104102060, LOC104102139, LOC104102257, LOC104102284, LOC104102299, LOC104102322, LOC104102382, LOC104102448, LOC104102501, LOC104102631, LOC104102750, LOC104102787, LOC104102811, LOC104102879, LOC104102920, LOC104103206, LOC104103241, LOC104103251, LOC104103562, LOC104103675, LOC104103679,
LOC104103862, LOC104103980, LOC104104199, LOC104104274, LOC104104300, LOC104104511, LOC104104797, LOC104104824, LOC104105012, LOC104105029, LOC104105041, LOC104105211, LOC104105275, LOC104105383, LOC104105565, LOC104105644, LOC104105659, LOC104105676, LOC104105732, LOC104105760, LOC104105842, LOC104106030, LOC104106205, LOC104106361, LOC104106363,
LOC104106535, LOC104106558, LOC104106840, LOC104107307, LOC104107442, LOC104107546, LOC104107658, LOC104107701, LOC104107770, LOC104108140, LOC104108141, LOC104108152, LOC104108293, LOC104108380, LOC104108491, LOC104108650, LOC104108668, LOC104108684, LOC104108944, LOC104108997, LOC104109002, LOC104109028, LOC104109064, LOC104109088, LOC104109201,
LOC104109374, LOC104109403, LOC104109411, LOC104109488, LOC104109516, LOC104109559, LOC104109626, LOC104109669, LOC104109792, LOC104109811, LOC104109823, LOC104109866, LOC104109880, LOC104110119, LOC104110328, LOC104110358, LOC104110527, LOC104110528, LOC104110592, LOC104110631, LOC104110632, LOC104110667, LOC104110710, LOC104111145, LOC104111284,
LOC104111285, LOC104111403, LOC104111470, LOC104111567, LOC104111814, LOC104111825, LOC104112275, LOC104112290, LOC104112305, LOC104112323, LOC104112388, LOC104112720, LOC104112739, LOC104113076, LOC104113094, LOC104113148, LOC104113326, LOC104113351, LOC104113362, LOC104113429, LOC104113452, LOC104113528, LOC104113625, LOC104113699, LOC104113708,
LOC104113709, LOC104113787, LOC104113791, LOC104113887, LOC104113900, LOC104113981, LOC104114158, LOC104114172, LOC104114841, LOC104114863, LOC104114897, LOC104114905, LOC104114934, LOC104115156, LOC104115229, LOC104115374, LOC104115668, LOC104115697, LOC104115866, LOC104116325, LOC104116336, LOC104116389, LOC104116398, LOC104116422, LOC104116434,
LOC104116498, LOC104116502, LOC104116579, LOC104116700, LOC104116734, LOC104116836, LOC104116932, LOC104117034, LOC104117171, LOC104117201, LOC104117531, LOC104117912, LOC104117973, LOC104118163, LOC104118269, LOC104118272, LOC104118505, LOC104118514, LOC104118606, LOC104118654, LOC104118734, LOC104118739, LOC104118759, LOC104118863, LOC104118878,
LOC104118927, LOC104118979, LOC104119069, LOC104119103, LOC104119187, LOC104119254, LOC104119275, LOC104119422, LOC104119433, LOC104119478, LOC104119566, LOC104119596, LOC104119723, LOC104119737, LOC104119762, LOC104119805, LOC104119951, LOC104120025, LOC104120330, LOC104120427, LOC104120484, LOC104120505, LOC104120774, LOC104120895, LOC104121044,
LOC104121061, LOC104121448, LOC104121638, LOC104121706, NitoCp030, NitoCp085, NitoCp106, rps12, rps4, TRNAC-GCA, TRNAK-CUU, TRNAK-UUU, TRNAM-CAU, TRNAR-CCU, TRNAS-AGA, TRNAT-UGU, trnT
